Glycolysis / Gluconeogenesis - Halomonas huangheensis
KEGG pathway hhu00010
Organism: Halomonas huangheensis (Prokaryotes > Bacteria > other Gammaproteobacteria > Halomonas)
Genes are placed on KEGG's reference pathway by orthology. The organism may not use every step.
Class: Metabolism > Carbohydrate metabolism

Glycolysis is the process of converting glucose into pyruvate and generating small amounts of ATP (energy) and NADH (reducing power). It is a central pathway that produces important precursor metabolites: six-carbon compounds of glucose-6P and fructose-6P and three-carbon compounds of glycerone-P, glyceraldehyde-3P, glycerate-3P, phosphoenolpyruvate, and pyruvate. Acetyl-CoA, another important precursor metabolite, is produced by oxidative decarboxylation of pyruvate. When the enzyme genes of this pathway are examined in completely sequenced genomes, the reaction steps of three-carbon compounds from glycerone-P to pyruvate form a conserved core module, which is found in almost all organisms and which sometimes contains operon structures in bacterial genomes. Gluconeogenesis is a synthesis pathway of glucose from noncarbohydrate precursors. It is essentially a reversal of glycolysis with minor variations of alternative paths.

Glycolysis (Embden-Meyerhof pathway), glucose => pyruvate (module M00001, complete in this genome)
1. alpha-D-Glucose => alpha-D-Glucose 6-phosphate. ATP + alpha-D-Glucose <=> ADP + alpha-D-Glucose 6-phosphate (R01786, EC 2.7.1.2). Catalysed by glucokinase: AR456_04490.
2. alpha-D-Glucose 6-phosphate <=> D-Fructose 6-phosphate (R13199, EC 5.3.1.9). Catalysed by glucose-6-phosphate isomerase: AR456_05095, pgi (AR456_00990), AR456_16600.
3. D-Fructose 6-phosphate => D-Fructose 1,6-bisphosphate. ATP + D-Fructose 6-phosphate <=> ADP + D-Fructose 1,6-bisphosphate (R00756, EC 2.7.1.11). Catalysed by ATP-dependent phosphofructokinase / diphosphate-dependent phosphofructokinase: AR456_11860.
4. D-Fructose 1,6-bisphosphate <=> Glycerone phosphate + D-Glyceraldehyde 3-phosphate (R01068, EC 4.1.2.13). Catalysed by fructose-bisphosphate aldolase, class II: AR456_01395; fructose-bisphosphate aldolase, class I: AR456_01420.
5. Glycerone phosphate <=> D-Glyceraldehyde 3-phosphate. D-Glyceraldehyde 3-phosphate <=> Glycerone phosphate (R01015, EC 5.3.1.1). Catalysed by triosephosphate isomerase (TIM): AR456_01245.
6. D-Glyceraldehyde 3-phosphate <=> 3-Phospho-D-glyceroyl phosphate. D-Glyceraldehyde 3-phosphate + Orthophosphate + NAD+ <=> 3-Phospho-D-glyceroyl phosphate + NADH + H+ (R01061, EC 1.2.1.12). Catalysed by glyceraldehyde 3-phosphate dehydrogenase (phosphorylating): gapA (AR456_01000), AR456_11730.
7. 3-Phospho-D-glyceroyl phosphate <=> 3-Phospho-D-glycerate. ATP + 3-Phospho-D-glycerate <=> ADP + 3-Phospho-D-glyceroyl phosphate (R01512, EC 2.7.2.3). Catalysed by phosphoglycerate kinase: AR456_01400.
8. 3-Phospho-D-glycerate <=> 2-Phospho-D-glycerate. 2-Phospho-D-glycerate <=> 3-Phospho-D-glycerate (R01518, EC 5.4.2.12). Catalysed by 2,3-bisphosphoglycerate-independent phosphoglycerate mutase: AR456_00165.
9. 2-Phospho-D-glycerate <=> Phosphoenolpyruvate. 2-Phospho-D-glycerate <=> Phosphoenolpyruvate + H2O (R00658, EC 4.2.1.11). Catalysed by enolase 1/2/3: eno (AR456_03195).
10. Phosphoenolpyruvate => Pyruvate. ATP + Pyruvate <=> ADP + Phosphoenolpyruvate (R00200, EC 2.7.1.40). Catalysed by pyruvate kinase: AR456_15735.

Pyruvate oxidation, pyruvate => acetyl-CoA (module M00307, complete in this genome)
1. Pyruvate + Thiamin diphosphate => 2-(alpha-Hydroxyethyl)thiamine diphosphate. Pyruvate + Thiamin diphosphate <=> 2-(alpha-Hydroxyethyl)thiamine diphosphate + CO2 (R00014, EC 1.2.4.1). Catalysed by pyruvate dehydrogenase E1 component: aceE (AR456_03745).
2. 2-(alpha-Hydroxyethyl)thiamine diphosphate + Enzyme N6-(lipoyl)lysine <=> [Dihydrolipoyllysine-residue acetyltransferase] S-acetyldihydrolipoyllysine + Thiamin diphosphate (R03270, EC 1.2.4.1). Catalysed by pyruvate dehydrogenase E1 component: aceE.
3. [Dihydrolipoyllysine-residue acetyltransferase] S-acetyldihydrolipoyllysine <=> Acetyl-CoA + Enzyme N6-(dihydrolipoyl)lysine. Acetyl-CoA + Enzyme N6-(dihydrolipoyl)lysine <=> CoA + [Dihydrolipoyllysine-residue acetyltransferase] S-acetyldihydrolipoyllysine (R02569, EC 2.3.1.12). Catalysed by pyruvate dehydrogenase E2 component (dihydrolipoyllysine-residue acetyltransferase): AR456_03750.
- Alternative to steps 1-3: Pyruvate => Acetyl-CoA. Pyruvate + CoA + NAD+ <=> Acetyl-CoA + CO2 + NADH + H+ (R00209, EC 1.2.1.104). Catalysed by pyruvate dehydrogenase E1 component: aceE; dihydrolipoyl dehydrogenase: AR456_05770; pyruvate dehydrogenase E2 component (dihydrolipoyllysine-residue acetyltransferase): AR456_03750.
4. Enzyme N6-(dihydrolipoyl)lysine <=> Enzyme N6-(lipoyl)lysine. Enzyme N6-(dihydrolipoyl)lysine + NAD+ <=> Enzyme N6-(lipoyl)lysine + NADH + H+ (R07618, EC 1.8.1.4). Catalysed by dihydrolipoyl dehydrogenase: AR456_05770.

Further reactions
- Oxaloacetate => Phosphoenolpyruvate. ATP + Oxaloacetate <=> ADP + Phosphoenolpyruvate + CO2 (R00341, EC 4.1.1.49). Catalysed by phosphoenolpyruvate carboxykinase (ATP): AR456_04820.
- alpha-D-Glucose <=> beta-D-Glucose (R01602, EC 5.1.3.3). Catalysed by aldose 1-epimerase: AR456_09065.
- beta-D-Glucose => beta-D-Glucose 6-phosphate. ATP + beta-D-Glucose <=> ADP + beta-D-Glucose 6-phosphate (R01600, EC 2.7.1.2). Catalysed by glucokinase: AR456_04490.
- alpha-D-Glucose 6-phosphate <=> beta-D-Glucose 6-phosphate (R02739, EC 5.1.3.15, 5.3.1.9). Catalysed by glucose-6-phosphate 1-epimerase: AR456_04485; glucose-6-phosphate isomerase: AR456_05095, pgi, AR456_16600.
- alpha-D-Glucose 6-phosphate <=> beta-D-Fructose 6-phosphate (R02740, EC 5.3.1.9). Catalysed by glucose-6-phosphate isomerase: AR456_05095, pgi, AR456_16600.
- D-Fructose 6-phosphate <=> D-Fructose 1,6-bisphosphate. Diphosphate + D-Fructose 6-phosphate <=> Orthophosphate + D-Fructose 1,6-bisphosphate (R00764, EC 2.7.1.90). Catalysed by ATP-dependent phosphofructokinase / diphosphate-dependent phosphofructokinase: AR456_11860.
- Pyruvate <=> Phosphoenolpyruvate. ATP + Pyruvate + H2O <=> AMP + Phosphoenolpyruvate + Orthophosphate (R00199, EC 2.7.9.2). Catalysed by pyruvate, water dikinase: AR456_11080.
- Acetate => Acetyl-CoA. ATP + Acetate + CoA <=> AMP + Diphosphate + Acetyl-CoA (R00235, EC 6.2.1.1). Catalysed by acetyl-CoA synthetase: AR456_03790, AR456_07225.
- Acetaldehyde <=> Acetate. Acetaldehyde + NAD+ + H2O <=> Acetate + NADH + H+ (R00710, EC 1.2.1.3). Catalysed by aldehyde dehydrogenase (NAD+): AR456_16045, AR456_12545.
- Acetaldehyde <=> Acetate. Acetaldehyde + NADP+ + H2O <=> Acetate + NADPH + H+ (R00711, EC 1.2.1.-). Catalysed by aldehyde dehydrogenase: AR456_15230.
- Ethanol <=> Acetaldehyde. Ethanol + NADP+ <=> Acetaldehyde + NADPH + H+ (R00746, EC 1.1.1.2). Catalysed by alcohol dehydrogenase (NADP+): AR456_11045.
- Ethanol <=> Acetaldehyde. Ethanol + NAD+ <=> Acetaldehyde + NADH + H+ (R00754, EC 1.1.1.1). Catalysed by S-(hydroxymethyl)glutathione dehydrogenase / alcohol dehydrogenase: AR456_15540; alcohol dehydrogenase, propanol-preferring: AR456_15225.
- D-Glucose 1-phosphate <=> alpha-D-Glucose 6-phosphate (R00959, EC 5.4.2.2). Catalysed by phosphoglucomutase: AR456_16605; phosphomannomutase / phosphoglucomutase: AR456_02620.

Modules complete in this genome
- Glycolysis, core module involving three-carbon compounds (M00002)
- Glycolysis (Embden-Meyerhof pathway), glucose => pyruvate (M00001)
- Pyruvate oxidation, pyruvate => acetyl-CoA (M00307)
